EMBL GEMs Thiocapsa marina 5811: Tyrosine metabolism
Organism: Thiocapsa marina 5811
3 reactions and 1 gene.
The model file names no subsystems; reactions are grouped by the subsystem or pathway that their identifiers have in BiGG, VMH, KEGG or MetaCyc, so a group may be only a fragment of its pathway.

- H2O + NAD+ + 2-Hydroxy-5-carboxymethylmuconate-Semialdehyde => 2 H+ + NADH + 5-Carboxymethyl-2-hydroxymuconate in the cytosol. 4 carboxy 2 hydroxymuconate 6 semialdehyde dehydrogenase (EC 1.2.1.60), no gene assigned.
- 5-Carboxymethyl-2-hydroxymuconate => 5-Carboxy-2-oxohept-3-enedioate in the cytosol. 5 carboxymethyl 2 hydroxymuconate delta isomerase (EC 5.3.3.10), no gene assigned.
- 2-Hydroxyhepta-2-4-dienedioate <=> 2-Oxohept-3-ene-1,7-dioate in the cytosol. 2-hydroxyhepta-2,4-diene-1,7-dioate isomerase, encoded by WP_007193854.1.